Organism: Gadus morhua. Proteins placed by automatic annotation (unreviewed entries).

Member: tetrahydrofolate synthase (EC 6.3.2.17). Genes: LOC115543141 (A0A8C4Z515)
  (6S)-5,6,7,8-tetrahydrofolyl-(gamma-L-Glu)(n) + L-glutamate + ATP = (6S)-5,6,7,8-tetrahydrofolyl-(gamma-L-Glu)(n+1) + ADP + phosphate + H(+) [RHEA:10580]

Pathway: tetrahydrofolylpolyglutamate biosynthesis (cofactor biosynthesis) in Gadus morhua.
